Organism: Bifidobacterium moukalabense DSM 27321. Proteins placed by automatic annotation (unreviewed entries).

Member: pyridoxal 5'-phosphate synthase (glutamine hydrolyzing) (EC 4.3.3.6). Genes: pdxS (BMOU_0439, W4NBG6)
  aldehydo-D-ribose 5-phosphate + D-glyceraldehyde 3-phosphate + L-glutamine = pyridoxal 5'-phosphate + L-glutamate + phosphate + 3 H2O + H(+) [RHEA:31507]
Member: pyridoxal 5'-phosphate synthase (glutamine hydrolyzing) (EC 4.3.3.6); glutaminase (EC 3.5.1.2). Genes: pdxT (BMOU_0440, W4NBE5)
  aldehydo-D-ribose 5-phosphate + D-glyceraldehyde 3-phosphate + L-glutamine = pyridoxal 5'-phosphate + L-glutamate + phosphate + 3 H2O + H(+) [RHEA:31507]
  L-glutamine + H2O = L-glutamate + NH4(+) [RHEA:15889]

Pathway: pyridoxal 5'-phosphate biosynthesis (cofactor biosynthesis) in Bifidobacterium moukalabense DSM 27321.
